A KEGG organism pathway
Organism: Candidatus Fluviicola riflensis (Prokaryotes > Bacteria > Bacteroidota > Fluviicola)
The steps and any description are KEGG's general ones. This genome's genes are matched to them by orthology.

## Reactions
- UDP-N-acetyl-alpha-D-glucosamine => UDP-N-acetyl-3-(1-carboxyvinyl)-D-glucosamine. Phosphoenolpyruvate + UDP-N-acetyl-alpha-D-glucosamine <=> UDP-N-acetyl-3-(1-carboxyvinyl)-D-glucosamine + Orthophosphate (R00660, EC 2.5.1.7). Catalysed by UDP-N-acetylglucosamine 1-carboxyvinyltransferase: murA (CHH17_11040).
- UDP-N-acetyl-3-(1-carboxyvinyl)-D-glucosamine => UDP-N-acetylmuramate. UDP-N-acetylmuramate + NAD+ <=> UDP-N-acetyl-3-(1-carboxyvinyl)-D-glucosamine + NADH + H+ (R03191, EC 1.3.1.98). Catalysed by UDP-N-acetylmuramate dehydrogenase: CHH17_03950.
- UDP-N-acetylmuramate => UDP-N-acetylmuramoyl-L-alanine. ATP + UDP-N-acetylmuramate + L-Alanine <=> ADP + Orthophosphate + UDP-N-acetylmuramoyl-L-alanine (R03193, EC 6.3.2.8). Catalysed by UDP-N-acetylmuramate--alanine ligase: CHH17_02120.
- UDP-N-acetylmuramoyl-L-alanine => UDP-N-acetylmuramoyl-L-alanyl-D-glutamate. ATP + UDP-N-acetylmuramoyl-L-alanine + D-Glutamate <=> ADP + Orthophosphate + UDP-N-acetylmuramoyl-L-alanyl-D-glutamate (R02783, EC 6.3.2.9). Catalysed by UDP-N-acetylmuramoylalanine--D-glutamate ligase: murD (CHH17_02095).
- UDP-N-acetylmuramoyl-L-alanyl-gamma-D-glutamyl-L-lysine + D-Alanyl-D-alanine => UDPMurNAc(oyl-L-Ala-D-gamma-Glu-L-Lys-D-Ala-D-Ala). ATP + UDP-N-acetylmuramoyl-L-alanyl-gamma-D-glutamyl-L-lysine + D-Alanyl-D-alanine <=> ADP + Orthophosphate + UDPMurNAc(oyl-L-Ala-D-gamma-Glu-L-Lys-D-Ala-D-Ala) (R04573, EC 6.3.2.10). Catalysed by Alr-MurF fusion protein: alr (CHH17_17550); UDP-N-acetylmuramoyl-tripeptide--D-alanyl-D-alanine ligase: CHH17_04080.
- UDPMurNAc(oyl-L-Ala-D-gamma-Glu-L-Lys-D-Ala-D-Ala) + di-trans,poly-cis-Undecaprenyl phosphate => MurAc(oyl-L-Ala-D-gamma-Glu-L-Lys-D-Ala-D-Ala)-diphospho-undecaprenol. UDPMurNAc(oyl-L-Ala-D-gamma-Glu-L-Lys-D-Ala-D-Ala) + di-trans,poly-cis-Undecaprenyl phosphate <=> UMP + MurAc(oyl-L-Ala-D-gamma-Glu-L-Lys-D-Ala-D-Ala)-diphospho-undecaprenol (R05629, EC 2.7.8.13). Catalysed by phospho-N-acetylmuramoyl-pentapeptide-transferase: CHH17_02090.
- MurAc(oyl-L-Ala-D-gamma-Glu-L-Lys-D-Ala-D-Ala)-diphospho-undecaprenol => Undecaprenyl-diphospho-N-acetylmuramoyl-(N-acetylglucosamine)-L-alanyl-gamma-D-glutamyl-L-lysyl-D-alanyl-D-alanine. MurAc(oyl-L-Ala-D-gamma-Glu-L-Lys-D-Ala-D-Ala)-diphospho-undecaprenol + UDP-N-acetyl-alpha-D-glucosamine <=> Undecaprenyl-diphospho-N-acetylmuramoyl-(N-acetylglucosamine)-L-alanyl-gamma-D-glutamyl-L-lysyl-D-alanyl-D-alanine + UDP (R05662, EC 2.4.1.227). Catalysed by UDP-N-acetylglucosamine--N-acetylmuramyl-(pentapeptide) pyrophosphoryl-undecaprenol N-acetylglucosamine transferase: murG (CHH17_02115).
- UDP-N-acetylmuramoyl-L-alanyl-D-glutamate => UDP-N-acetylmuramoyl-L-alanyl-gamma-D-glutamyl-meso-2,6-diaminopimelate. ATP + UDP-N-acetylmuramoyl-L-alanyl-D-glutamate + meso-2,6-Diaminoheptanedioate <=> ADP + Orthophosphate + UDP-N-acetylmuramoyl-L-alanyl-gamma-D-glutamyl-meso-2,6-diaminopimelate (R02788, EC 6.3.2.13). Catalysed by UDP-N-acetylmuramoyl-L-alanyl-D-glutamate--2,6-diaminopimelate ligase: CHH17_02085.
- UDP-N-acetylmuramoyl-L-alanyl-gamma-D-glutamyl-meso-2,6-diaminopimelate + D-Alanyl-D-alanine => UDP-N-acetylmuramoyl-L-alanyl-D-glutamyl-6-carboxy-L-lysyl-D-alanyl-D-alanine. ATP + UDP-N-acetylmuramoyl-L-alanyl-gamma-D-glutamyl-meso-2,6-diaminopimelate + D-Alanyl-D-alanine <=> ADP + Orthophosphate + UDP-N-acetylmuramoyl-L-alanyl-D-glutamyl-6-carboxy-L-lysyl-D-alanyl-D-alanine (R04617, EC 6.3.2.10). Catalysed by Alr-MurF fusion protein: alr; UDP-N-acetylmuramoyl-tripeptide--D-alanyl-D-alanine ligase: CHH17_04080.
- UDP-N-acetylmuramoyl-L-alanyl-D-glutamyl-6-carboxy-L-lysyl-D-alanyl-D-alanine + di-trans,poly-cis-Undecaprenyl phosphate => Undecaprenyl-diphospho-N-acetylmuramoyl-L-alanyl-D-glutamyl-meso-2,6-diaminopimeloyl-D-alanyl-D-alanine. UDP-N-acetylmuramoyl-L-alanyl-D-glutamyl-6-carboxy-L-lysyl-D-alanyl-D-alanine + di-trans,poly-cis-Undecaprenyl phosphate <=> UMP + Undecaprenyl-diphospho-N-acetylmuramoyl-L-alanyl-D-glutamyl-meso-2,6-diaminopimeloyl-D-alanyl-D-alanine (R05630, EC 2.7.8.13). Catalysed by phospho-N-acetylmuramoyl-pentapeptide-transferase: CHH17_02090.
- Undecaprenyl-diphospho-N-acetylmuramoyl-L-alanyl-D-glutamyl-meso-2,6-diaminopimeloyl-D-alanyl-D-alanine => Undecaprenyl-diphospho-N-acetylmuramoyl-(N-acetylglucosamine)-L-alanyl-D-glutamyl-meso-2,6-diaminopimeloyl-D-alanyl-D-alanine. Undecaprenyl-diphospho-N-acetylmuramoyl-L-alanyl-D-glutamyl-meso-2,6-diaminopimeloyl-D-alanyl-D-alanine + UDP-N-acetyl-alpha-D-glucosamine <=> Undecaprenyl-diphospho-N-acetylmuramoyl-(N-acetylglucosamine)-L-alanyl-D-glutamyl-meso-2,6-diaminopimeloyl-D-alanyl-D-alanine + UDP (R05032, EC 2.4.1.227). Catalysed by UDP-N-acetylglucosamine--N-acetylmuramyl-(pentapeptide) pyrophosphoryl-undecaprenol N-acetylglucosamine transferase: murG.
- UDP-N-acetyl-3-(1-carboxyvinyl)-D-glucosamine => UDP-N-acetylmuramate. UDP-N-acetylmuramate + NADP+ <=> UDP-N-acetyl-3-(1-carboxyvinyl)-D-glucosamine + NADPH + H+ (R03192, EC 1.3.1.98). Catalysed by UDP-N-acetylmuramate dehydrogenase: CHH17_03950.
- D-Alanine <=> D-Alanyl-D-alanine. ATP + 2 D-Alanine <=> ADP + Orthophosphate + D-Alanyl-D-alanine (R01150, EC 6.3.2.4). Catalysed by D-alanine-D-alanine ligase: CHH17_01615.
- trans,trans-Farnesyl diphosphate => di-trans,poly-cis-Undecaprenyl diphosphate. trans,trans-Farnesyl diphosphate + 8 Isopentenyl diphosphate <=> di-trans,poly-cis-Undecaprenyl diphosphate + 8 Diphosphate (R06447, EC 2.5.1.31). Catalysed by undecaprenyl diphosphate synthase: CHH17_16120.
- di-trans,poly-cis-Undecaprenyl diphosphate => di-trans,poly-cis-Undecaprenyl phosphate. di-trans,poly-cis-Undecaprenyl diphosphate + H2O <=> di-trans,poly-cis-Undecaprenyl phosphate + Orthophosphate (R05627, EC 3.6.1.27). Catalysed by undecaprenyl-diphosphatase: uppP (CHH17_15295); undecaprenyl-diphosphatase: CHH17_01250.

## Other genes on the map
- CHH17_16820: hypothetical protein [K05366; EC 2.4.99.28, 3.4.16.4]
- pbpC (CHH17_00790): penicillin-binding protein 1C [K05367; EC 2.4.99.28]
- CHH17_02110: hypothetical protein [K03588; EC 2.4.99.28]
- CHH17_00235: hypothetical protein [K05837; EC 2.4.99.28]
- CHH17_00230: hypothetical protein [K05515; EC 3.4.16.4]
- CHH17_02080: hypothetical protein [K03587; EC 3.4.16.4]
- dacB (CHH17_01420): D-alanyl-D-alanine carboxypeptidase/D-alanyl-D-alanine-endopeptidase [K07259; EC 3.4.16.4, 3.4.21.-]

This pathway is Peptidoglycan biosynthesis - Candidatus Fluviicola riflensis.
KEGG pathway flu00550
Class: Metabolism > Glycan biosynthesis and metabolism
